Clusters of the STRING functional association network
Organism: Arabidopsis thaliana

Protein sumoylation, and deSUMOylase activity: PIAL1, PIAL2, SAE1B-1, ULP1D, SCE1, ULP1C, SAE1A, SUMO5, ESD4, SUMO3, SUMO2, SAE2
SUMO activating enzyme complex, and SUMOylation of RNA binding proteins: SAE1B-1, SCE1, SAE1A, SUMO5, SAE2
Protein ufmylation, and PPPDE peptidase domain: F4JF18_ARATH, YUP8H12.3, F10N7.210, ULP1B, SAE1B-2, ULP2B, T2E6.19, dl4780c, CCP2, MQL5.17, T17H3.3
Protein desumoylation, and PPPDE peptidase domain: F4JF18_ARATH, ULP1B, ULP2B, dl4780c, MQL5.17
Protein ufmylation, and SUMO activating enzyme complex: YUP8H12.3, F10N7.210, SAE1B-2, CCP2, T17H3.3
Mixed, incl. Regulation of apoptotic process, and GDP-fucose protein O-fucosyltransferase: OFUT7, F19P19.11, SKIP24, SKIP31, K19E20.13, AT4G08810.1, Q9LSE3_ARATH, ASK13, UBC29, SKIP22
GDP-fucose protein O-fucosyltransferase, and Zinc finger, C3HC4 RING-type: OFUT7, F19P19.11, AT4G08810.1, Q9LSE3_ARATH, UBC29
Mixed, incl. Regulation of apoptotic process, and SKP1 component, dimerisation: SKIP24, SKIP31, K19E20.13, ASK13, SKIP22
Mixed, incl. Ubiquitin-conjugating enzyme E2, catalytic domain homologues, and AAA ATPase, AAA+ lid domain: CCP1, F8A5.16, F18E5.140, MNJ8.18, UBC23
Mixed, incl. F-box-like, and Response to UV-C: T23O15.15, T20N10.280, Q9C597_ARATH, T21J18.150, ASK3-2
Insertion of tail-anchored proteins into the endoplasmic reticulum membrane, and Plant protein of unknown function: F4IZC0_ARATH, F4J3Q8_ARATH, TPR8, T5K6.70, F21J6.3, Q45GK4_ARATH, MUP24.8, F14G11.6, MDC12.19, PAPP5, K5J14.2, T14N5.9, MRB17.5, F2I11.180, PAPP2C, F1O11.6, F11C1_40, SECA1
Mixed, incl. ER membrane insertion complex, and Anion-transporting ATPase-like domain: F4J3Q8_ARATH, TPR8, T5K6.70, F21J6.3, MUP24.8, F14G11.6, MDC12.19, PAPP5, K5J14.2, T14N5.9, MRB17.5, PAPP2C, SECA1
ER membrane insertion complex, and CobQ/CobB/MinD/ParA nucleotide binding domain: TPR8, T5K6.70, MUP24.8, MDC12.19, K5J14.2, T14N5.9
Mixed, incl. Alkylbase DNA N-glycosylase activity, and Alpha-ketoglutarate-dependent dioxygenase AlkB-like superfamily: NTH2, F22H5.5, T9J23.23, T23J7.160, F4JFR7_ARATH, T21H19.10, HMGB1, F18O14.25, PCMP-A6, LWD2, MAG, F17K4.30, F17K4.20, F9E10.6, ENDO2, F12B7.13, MDK4.6, T6J4.11, F1N21.18, Q9LTW3_ARATH, Q9LUA5_ARATH, T24D18.7, F25C20.6, F23A5.20, F18B3.160
Mixed, incl. Alkylbase DNA N-glycosylase activity, and Helix-hairpin-helix, base-excision DNA repair, C-terminal: NTH2, F22H5.5, T9J23.23, T23J7.160, F4JFR7_ARATH, T21H19.10, F18O14.25, MAG, F17K4.30, F17K4.20, F9E10.6, ENDO2, F12B7.13, MDK4.6, Q9LTW3_ARATH, T24D18.7, F23A5.20, F18B3.160
Alkylbase DNA N-glycosylase activity, and Helix-hairpin-helix motif: NTH2, F22H5.5, T23J7.160, T21H19.10, F18O14.25, ENDO2, F12B7.13, Q9LTW3_ARATH, T24D18.7, F23A5.20, F18B3.160
Alkylated DNA binding, and Methyladenine glycosylase: F22H5.5, F18O14.25, Q9LTW3_ARATH, T24D18.7, F18B3.160
Mixed, incl. Rubber elongation factor, and WD repeat-containing protein DCAF7-like: HMGB1, PCMP-A6, LWD2, F1N21.18, F25C20.6
Mixed, incl. Translation initiation factor 3, and RNA-binding domain, S1, IF1 type: F24C7.4, F2P3.7, IF3-1, RPS15F, F8J2_150
Structural constituent of chromatin, and SET (Su(var)3-9, Enhancer-of-zeste, Trithorax) domain: EBS, CHR7, MBK5.18, H2AXA, MSI2, ATXR3, H2AV, H2B, SUVR5, HTA2, HTB4, HTR2, F24B9.25, His1-3, F13J11.12, ASHH2, TOUSLED, SUVH10, TSK, ASHH1, HTR12, ATXR5, SUVR4, ASHR3, F16J13.140, HTA7, T27K22.4, AP22.13, HTA10, ASF1A, NRP1, HTB2, HTA6, HAG2, ATXR6, T6J4.12, RAT5, HTA13, HTB1, F10A5.19, ASF1B, HIRA, T24H18.80, T22P11.160, HTA12, HTB11, F11F8.5, T23G18.3, FAS1, FAS2, HTA4, NAP1;2, F3G5.26
Nucleosome core, and SET (Su(var)3-9, Enhancer-of-zeste, Trithorax) domain: EBS, CHR7, MBK5.18, H2AXA, ATXR3, H2AV, H2B, SUVR5, HTA2, HTB4, HTR2, His1-3, F13J11.12, ASHH2, SUVH10, ASHH1, ATXR5, SUVR4, ASHR3, F16J13.140, HTA7, T27K22.4, HTA10, HTB2, HTA6, ATXR6, T6J4.12, HTA13, F10A5.19, T24H18.80, T22P11.160, HTA12, HTB11, F11F8.5, T23G18.3, HTA4, NAP1;2, F3G5.26
Nucleosome core, and SWIB/MDM2 domain: EBS, MBK5.18, H2AXA, H2AV, H2B, HTA2, HTB4, HTR2, His1-3, F16J13.140, HTA7, T27K22.4, HTA10, HTB2, HTA6, HTA13, T22P11.160, HTA12, HTB11, T23G18.3, HTA4, NAP1;2, F3G5.26
Nucleosome core, and At5g08430-like: EBS, MBK5.18, H2AV, H2B, HTA2, HTR2, F16J13.140, HTA7, T27K22.4, HTA10, HTB2, HTA6, HTA13, T22P11.160, T23G18.3, F3G5.26
Nucleosome core: MBK5.18, H2AV, H2B, HTA2, HTR2, HTA10, HTB2, HTA6, HTA13, T23G18.3, F3G5.26
Histone H2A, C-terminal domain, and Histone H2B: H2AV, H2B, HTA2, HTR2, HTB2, HTA6
SET (Su(var)3-9, Enhancer-of-zeste, Trithorax) domain, and Histone H3: ATXR3, SUVR5, ASHH2, SUVH10, ASHH1, ATXR5, SUVR4, ASHR3, ATXR6, T6J4.12, F10A5.19, T24H18.80, F11F8.5
Mixed, incl. Histone H3, and GYF domain 2: ATXR3, ASHH1, ATXR6, T6J4.12, F10A5.19, F11F8.5
Mixed, incl. DNA replication-dependent chromatin assembly, and CAF-1 complex: MSI2, F24B9.25, TOUSLED, TSK, HTR12, AP22.13, ASF1A, HAG2, ASF1B, HIRA, FAS1, FAS2
Mixed, incl. DNA replication-dependent chromatin assembly, and Constitutive heterochromatin assembly: MSI2, F24B9.25, AP22.13, ASF1A, HAG2, HIRA
Mixed, incl. Chromatin silencing complex, and Transcriptional Regulation by E2F6: B3H691_ARATH, VEL3, MSI1, MEA, FIS2, CLF, RING1B, VAL2, ELF6, EMF2, VRN2, LHP1, DRIP2, PER55, VIN3, HTR11, RING1A, VIL1, FIE, ATL55, EMF1, AHL27, MSI5, VIL2, EZA1
Chromatin silencing complex, and Transcriptional Regulation by E2F6: MSI1, MEA, FIS2, CLF, RING1B, ELF6, EMF2, VRN2, LHP1, DRIP2, VIN3, HTR11, RING1A, VIL1, FIE, ATL55, EMF1, MSI5, VIL2, EZA1
Chromatin silencing complex, and Polycomb protein, VEFS-Box: MSI1, MEA, FIS2, CLF, ELF6, EMF2, VRN2, VIN3, HTR11, VIL1, FIE, MSI5, VIL2, EZA1
Mixed, incl. CXC domain, and Polycomb protein, VEFS-Box: MEA, FIS2, CLF, ELF6, EMF2, HTR11, MSI5
Chromatin silencing complex: MSI1, VRN2, VIN3, VIL1, FIE, EZA1
Mixed, incl. Putative E3 ubiquitin-protein ligase RING1a/b, and Chromo domain subgroup: RING1B, LHP1, DRIP2, RING1A, ATL55, EMF1
Histone deacetylase activity, and Sin3 complex: HDA19, MSI4, SNL3, HDT2, HDA9, HDA18, HDC1, HDA5, HDA14, HDA8, HDA7, HDA6, HOS15, MAF19.6, HDT1, ERF7, SNL2, HMGB11, LDL2, HDA17, HDT3, HDA10, HDT4, PKL, SNL1
Histone deacetylase activity, and Nucleoplasmin-like domain: MSI4, HDT2, HDA9, HDA18, HDA5, HDA14, HDA8, HDA7, HDA6, HOS15, MAF19.6, HDT1, HMGB11, LDL2, HDA17, HDT3, HDA10, HDT4, PKL
Histone deacetylase activity, and Nucleoplasmin-like domain: HDT2, HDA9, HDA18, HDA14, HDA8, HDA7, HOS15, MAF19.6, HDT1, HDA17, HDT3, HDA10, HDT4
Histone deacetylase activity: HDT2, HDA14, HDA8, HDT1, HDA17, HDA10
Mixed, incl. Cellular water homeostasis, and Histone deacetylase family: MSI4, HDA5, HDA6, HMGB11, LDL2, PKL
